Organism: Jannaschia seohaensis. Proteins placed by automatic annotation (unreviewed entries).

Member: 4-hydroxybenzoate polyprenyltransferase (EC 2.5.1.39). Genes: ubiA (BCF38_105164, A0A2Y9AQF0)
  all-trans-octaprenyl diphosphate + 4-hydroxybenzoate = 4-hydroxy-3-(all-trans-octaprenyl)benzoate + diphosphate [RHEA:27782]
Member: 2-methoxy-6-polyprenyl-1,4-benzoquinol methylase (EC 2.1.1.201); demethylmenaquinone methyltransferase (EC 2.1.1.163). Genes: ubiE (BCF38_112100, A0A2Y9B148)
  a 2-methoxy-6-(all-trans-polyprenyl)benzene-1,4-diol + S-adenosyl-L-methionine = a 5-methoxy-2-methyl-3-(all-trans-polyprenyl)benzene-1,4-diol + S-adenosyl-L-homocysteine + H(+) [RHEA:28286]
  a 2-demethylmenaquinol + S-adenosyl-L-methionine = a menaquinol + S-adenosyl-L-homocysteine + H(+) [RHEA:42640]
Member: 3-demethylubiquinol 3-O-methyltransferase (EC 2.1.1.64); 2-polyprenyl-6-hydroxyphenol methylase (EC 2.1.1.222). Genes: ubiG (BCF38_10652, A0A2Y9AU47)
  a 3-demethylubiquinol + S-adenosyl-L-methionine = a ubiquinol + S-adenosyl-L-homocysteine + H(+) [RHEA:44380]
  a 3-(all-trans-polyprenyl)benzene-1,2-diol + S-adenosyl-L-methionine = a 2-methoxy-6-(all-trans-polyprenyl)phenol + S-adenosyl-L-homocysteine + H(+) [RHEA:31411]
Other members. Genes: BCF38_101678 (A0A2Y9A2W4), BCF38_102289 (A0A2Y9AA69), BCF38_112101 (A0A2Y9B195)

Pathway: ubiquinone biosynthesis (cofactor biosynthesis) in Jannaschia seohaensis.
